Carbohydrate metabolism > starch metabolism > degradation > maltose metabolism
Oryza brachyantha, MapMan bin assignment (PLAZA 5.0)

Identifier: 3.2.3.5
Parent bin: Carbohydrate metabolism > starch metabolism > degradation
Child terms with annotated genes: Carbohydrate metabolism > starch metabolism > degradation > maltose metabolism > cytosolic glucanotransferase (DPE2) (1); Carbohydrate metabolism > starch metabolism > degradation > maltose metabolism > cytosolic alpha-glucan phosphorylase (1)

Carbohydrate metabolism > starch metabolism > degradation > maltose metabolism > cytosolic glucanotransferase (DPE2) (1):
LOC102722230

Carbohydrate metabolism > starch metabolism > degradation > maltose metabolism > cytosolic alpha-glucan phosphorylase (1):
LOC102714871
